Pyridoxine 5'-phosphate biosynthesis in Alloprevotella tannerae ATCC 51259

Class: Cofactor biosynthesis. Proteins placed by automatic annotation (unreviewed entries).

Sub-pathway: pyridoxine 5'-phosphate from D-erythrose 4-phosphate
Step 2 of 5: 4-phosphoerythronate dehydrogenase (EC 1.1.1.290). Genes: pdxB (GCWU000325_01554, C9LH53)
  4-phospho-D-erythronate + NAD(+) = (R)-3-hydroxy-2-oxo-4-phosphooxybutanoate + NADH + H(+) [RHEA:18829]
Step 3 of 5: phosphoserine transaminase (EC 2.6.1.52). Genes: serC (GCWU000325_01868, C9LI12)
  4-(phosphooxy)-L-threonine + 2-oxoglutarate = (R)-3-hydroxy-2-oxo-4-phosphooxybutanoate + L-glutamate [RHEA:16573]
  O-phospho-L-serine + 2-oxoglutarate = 3-phosphooxypyruvate + L-glutamate [RHEA:14329]
Step 5 of 5: pyridoxine 5'-phosphate synthase (EC 2.6.99.2). Genes: pdxJ (GCWU000325_02472, C9LJQ8)
  3-amino-2-oxopropyl phosphate + 1-deoxy-D-xylulose 5-phosphate = pyridoxine 5'-phosphate + phosphate + 2 H2O + H(+) [RHEA:15265]
